# Glycerolipid metabolism - Candidatus Planktophila dulcis
KEGG pathway plak00561
Organism: Candidatus Planktophila dulcis (Prokaryotes > Bacteria > Actinomycetota > Planktophila)
Projected from a reference pathway through KEGG orthologs, so not all of it need apply to this organism.
Class: Metabolism > Lipid metabolism

[Reactions]
1-Acyl-sn-glycerol 3-phosphate => Phosphatidate. Phosphatidate + CoA <=> 1-Acyl-sn-glycerol 3-phosphate + Acyl-CoA (R02241, EC 2.3.1.51). Catalysed by 1-acyl-sn-glycerol-3-phosphate acyltransferase: A1s21155_04100.
Glycerol => sn-Glycerol 3-phosphate. ATP + Glycerol <=> ADP + sn-Glycerol 3-phosphate (R00847, EC 2.7.1.30). Catalysed by glycerol kinase: A1s21155_01865.
1,2-Diacyl-sn-glycerol => Phosphatidate. ATP + 1,2-Diacyl-sn-glycerol <=> ADP + Phosphatidate (R02240, EC 2.7.1.107). Catalysed by diacylglycerol kinase (ATP): A1s21155_03370.
Digalactosyl-diacylglycerol => 1,2-Diacyl-3-beta-D-galactosyl-sn-glycerol. Digalactosyl-diacylglycerol + H2O <=> 1,2-Diacyl-3-beta-D-galactosyl-sn-glycerol + D-Galactose (R04470, EC 3.2.1.22). Catalysed by alpha-galactosidase: A1s21155_01930.
D-Glyceraldehyde <=> D-Glycerate. D-Glyceraldehyde + NAD+ + H2O <=> D-Glycerate + NADH + H+ (R01752, EC 1.2.1.3). Catalysed by aldehyde dehydrogenase (NAD+): A1s21155_05265.
D-Glycerate => 2-Phospho-D-glycerate. D-Glycerate + ATP <=> 2-Phospho-D-glycerate + ADP (R08572, EC 2.7.1.165). Catalysed by glycerate 2-kinase: A1s21155_02155.
Glycerol <=> D-Glyceraldehyde. Glycerol + NADP+ <=> D-Glyceraldehyde + NADPH + H+ (R01041, EC 1.1.1.2). Catalysed by alcohol dehydrogenase (NADP+): A1s21155_03465.
